One subsystem of EMBL GEMs Mycobacterium chubuense NBB4, a genome-scale metabolic model of Mycobacterium chubuense NBB4: 3 reactions and 5 genes.
The model file names no subsystems; reactions are grouped by the subsystem or pathway that their identifiers have in BiGG, VMH, KEGG or MetaCyc, so a group may be only a fragment of its pathway.

1. Glycolate oxidase, EC 1.1.3.15
   Glycolate + O2 → Glyoxylate + Hydrogen peroxide  (cytosol)
   Genes: WP_014816504.1 or WP_014817059.1

2. Glyoxylate oxidase
   Glyoxylate + H2O + NAD+ → 2 H+ + NADH + Oxalate  (cytosol)
   Genes: WP_014813531.1 or WP_014814351.1

3. Glyoxylate dehydrogenase, EC 1.2.3.5
   Glyoxylate + H2O + O2 → H+ + Hydrogen peroxide + Oxalate  (cytosol)
   Genes: WP_014815168.1

Subsystem: Glyoxylate and dicarboxylate metabolism